A KEGG organism pathway
Organism: Actinomyces slackii (Prokaryotes > Bacteria > Actinomycetota > Actinomyces)
Derived from the reference map by orthology, which does not show that the pathway is active here.

[Reaction sequence 1]
(1) L-Glutamate => L-Glutamyl 5-phosphate. ATP + L-Glutamate <=> ADP + L-Glutamyl 5-phosphate (R00239, EC 2.7.2.11). Catalysed by glutamate 5-kinase: proB (NCTC11923_01582).
(2) L-Glutamyl 5-phosphate => L-Glutamate 5-semialdehyde. L-Glutamate 5-semialdehyde + Orthophosphate + NADP+ <=> L-Glutamyl 5-phosphate + NADPH + H+ (R03313, EC 1.2.1.41). Catalysed by glutamate-5-semialdehyde dehydrogenase: proA (NCTC11923_01585).
(3) L-Glutamate 5-semialdehyde <=> (S)-1-Pyrroline-5-carboxylate. L-Glutamate 5-semialdehyde <=> (S)-1-Pyrroline-5-carboxylate + H2O (R03314). Non-enzymatic.
(4) (S)-1-Pyrroline-5-carboxylate <=> L-Proline. L-Proline + NADP+ <=> (S)-1-Pyrroline-5-carboxylate + NADPH + H+ (R01251, EC 1.5.1.2). Catalysed by pyrroline-5-carboxylate reductase: proC (NCTC11923_02324).

[Reaction sequence 2]
(1) L-Proline => (S)-1-Pyrroline-5-carboxylate. L-Proline + Quinone <=> (S)-1-Pyrroline-5-carboxylate + Hydroquinone (R01253, EC 1.5.5.2). Catalysed by RHH-type transcriptional regulator, proline utilization regulon repressor / proline dehydrogenase / delta 1-pyrroline-5-carboxylate dehydrogenase: putA (NCTC11923_01661).
(2) (S)-1-Pyrroline-5-carboxylate <=> L-Glutamate 5-semialdehyde. L-Glutamate 5-semialdehyde <=> (S)-1-Pyrroline-5-carboxylate + H2O (R03314). Non-enzymatic.
(3) L-Glutamate 5-semialdehyde => L-Glutamate. L-Glutamate 5-semialdehyde + NADP+ + H2O <=> L-Glutamate + NADPH + H+ (R13148, EC 1.2.1.88). Catalysed by RHH-type transcriptional regulator, proline utilization regulon repressor / proline dehydrogenase / delta 1-pyrroline-5-carboxylate dehydrogenase: putA.

[Further reactions]
L-Arginine <=> Guanidinoacetate. L-Arginine + Glycine <=> L-Ornithine + Guanidinoacetate (R00565, EC 2.1.4.1). Catalysed by glycine amidinotransferase: strB1 (NCTC11923_01951).
(S)-1-Pyrroline-5-carboxylate <=> L-Proline. L-Proline + NAD+ <=> (S)-1-Pyrroline-5-carboxylate + NADH + H+ (R01248, EC 1.5.1.2). Catalysed by pyrroline-5-carboxylate reductase: proC.
4-Aminobutanoate => 4-Guanidinobutanoate. L-Arginine + 4-Aminobutanoate <=> L-Ornithine + 4-Guanidinobutanoate (R01989, EC 2.1.4.1). Catalysed by glycine amidinotransferase: strB1.
Creatinine <=> Creatine. Creatinine + H2O <=> Creatine (R01884, EC 3.5.2.10). Catalysed by creatinine amidohydrolase: crnA (NCTC11923_01953).
L-Glutamate 5-semialdehyde => L-Glutamate. L-Glutamate 5-semialdehyde + NAD+ + H2O <=> L-Glutamate + NADH + H+ (R00245, EC 1.2.1.88). Catalysed by RHH-type transcriptional regulator, proline utilization regulon repressor / proline dehydrogenase / delta 1-pyrroline-5-carboxylate dehydrogenase: putA.
(S)-1-Pyrroline-5-carboxylate => L-Glutamate. (S)-1-Pyrroline-5-carboxylate + NAD+ + 2 H2O <=> L-Glutamate + NADH + H+ (R00707, EC 1.2.1.88). Catalysed by RHH-type transcriptional regulator, proline utilization regulon repressor / proline dehydrogenase / delta 1-pyrroline-5-carboxylate dehydrogenase: putA.
L-1-Pyrroline-3-hydroxy-5-carboxylate => Hydroxyproline. Hydroxyproline + NAD+ <=> L-1-Pyrroline-3-hydroxy-5-carboxylate + NADH + H+ (R03291, EC 1.5.1.2). Catalysed by pyrroline-5-carboxylate reductase: proC.
L-1-Pyrroline-3-hydroxy-5-carboxylate => Hydroxyproline. Hydroxyproline + NADP+ <=> L-1-Pyrroline-3-hydroxy-5-carboxylate + NADPH + H+ (R03293, EC 1.5.1.2). Catalysed by pyrroline-5-carboxylate reductase: proC.
L-4-Hydroxyglutamate semialdehyde => L-erythro-4-Hydroxyglutamate. L-erythro-4-Hydroxyglutamate + NADH + H+ <=> L-4-Hydroxyglutamate semialdehyde + NAD+ + H2O (R05051, EC 1.2.1.88). Catalysed by RHH-type transcriptional regulator, proline utilization regulon repressor / proline dehydrogenase / delta 1-pyrroline-5-carboxylate dehydrogenase: putA.
L-erythro-4-Hydroxyglutamate => (4R)-4-Hydroxy-2-oxoglutarate. L-erythro-4-Hydroxyglutamate + 2-Oxoglutarate <=> (4R)-4-Hydroxy-2-oxoglutarate + L-Glutamate (R05052, EC 2.6.1.1). Catalysed by aspartate aminotransferase: NCTC11923_00003.
L-1-Pyrroline-3-hydroxy-5-carboxylate => L-erythro-4-Hydroxyglutamate. L-1-Pyrroline-3-hydroxy-5-carboxylate + NAD+ + 2 H2O <=> L-erythro-4-Hydroxyglutamate + NADH + H+ (R04444, EC 1.2.1.88). Catalysed by RHH-type transcriptional regulator, proline utilization regulon repressor / proline dehydrogenase / delta 1-pyrroline-5-carboxylate dehydrogenase: putA.
L-1-Pyrroline-3-hydroxy-5-carboxylate => L-erythro-4-Hydroxyglutamate. L-1-Pyrroline-3-hydroxy-5-carboxylate + NADP+ + 2 H2O <=> L-erythro-4-Hydroxyglutamate + NADPH + H+ (R04445, EC 1.2.1.88). Catalysed by RHH-type transcriptional regulator, proline utilization regulon repressor / proline dehydrogenase / delta 1-pyrroline-5-carboxylate dehydrogenase: putA.

Name of this pathway: Arginine and proline metabolism - Actinomyces slackii
KEGG pathway asla00330
Class: Metabolism > Amino acid metabolism

[Modules complete in this genome]
Proline biosynthesis, glutamate => proline (M00015)
Proline degradation, proline => glutamate (M00970)
